Nitrate reduction (denitrification) in Paracoccus sigandri

Class: Nitrogen metabolism. Proteins placed by automatic annotation (unreviewed entries).

Sub-pathway: dinitrogen from nitrate
Step 4 of 4: nitrous-oxide reductase (EC 1.7.2.4). Genes: nosZ (D3P05_21985, A0A418ZTV2)
  N2 + 2 Fe(III)-[cytochrome c] + H2O = nitrous oxide + 2 Fe(II)-[cytochrome c] + 2 H(+) [RHEA:43108]
